# RNA degradation - Paracoccus aerodenitrificans
KEGG pathway paez03018
Organism: Paracoccus aerodenitrificans (Prokaryotes > Bacteria > Alphaproteobacteria > Paracoccus)
Derived from the reference map by orthology, which does not show that the pathway is active here.
Class: Genetic Information Processing > Folding, sorting and degradation

The correct processing, quality control and turnover of cellular RNA molecules are critical to many aspects in the expression of genetic information. In eukaryotes, two major pathways of mRNA decay exist and both pathways are initiated by poly(A) shortening of the mRNA. In the 5' to 3' pathway, this is followed by decapping which then permits the 5' to 3' exonucleolytic degradation of transcripts. In the 3' to 5' pathway, the exosome, a large multisubunit complex, plays a key role. The exosome exists in archaeal cells, too. In bacteria, endoribonuclease E, a key enzyme involved in RNA decay and processing, organizes a protein complex called degradosome. RNase E or R interacts with the phosphate-dependent exoribonuclease polynucleotide phosphorylase, DEAD-box helicases, and additional factors in the RNA-degrading complex.

Genes:
- PAE61_03690: RNA pyrophosphohydrolase [K08311; EC 3.6.1.-]
- PAE61_04110: ribonuclease E/G [K08300; EC 3.1.26.12]
- eno (PAE61_06960): phosphopyruvate hydratase [K01689; EC 4.2.1.11]
- pnp (PAE61_01790): polyribonucleotide nucleotidyltransferase [K00962; EC 2.7.7.8]
- PAE61_03080: DEAD/DEAH box helicase [K11927; EC 5.6.2.7]
- rnr (PAE61_02675): ribonuclease R [K12573; EC 3.1.13.1]
- recQ (PAE61_15415): DNA helicase RecQ [K03654; EC 5.6.2.4]
- rho (PAE61_16085): transcription termination factor Rho [K03628]
- PAE61_12485: ribonuclease J [K12574; EC 3.1.-.-]
- dnaK (PAE61_16835): molecular chaperone DnaK [K04043]
- groL (PAE61_12145): chaperonin GroEL [K04077; EC 5.6.1.7]
- hfq (PAE61_03550): RNA chaperone Hfq [K03666]
- PAE61_12160: RNA degradosome polyphosphate kinase [K00937; EC 2.7.4.1]
- ppk2 (PAE61_12750): polyphosphate kinase 2 [K22468; EC 2.7.4.34]
- ppk2 (PAE61_13410): polyphosphate kinase 2 [K22468; EC 2.7.4.34]
- PAE61_16705: CCA tRNA nucleotidyltransferase [K00970; EC 2.7.7.19]
